# Porphyrin metabolism - Thiocapsa bogorovii
KEGG pathway tbog00860
Organism: Thiocapsa bogorovii (Prokaryotes > Bacteria > other Gammaproteobacteria > Thiocapsa)
Genes are placed on KEGG's reference pathway by orthology. The organism may not use every step.
Class: Metabolism > Metabolism of cofactors and vitamins

## Cobalamin biosynthesis, cobyrinate a,c-diamide => cobalamin (module M00122, complete in this genome)
1) Cob(II)yrinate a,c diamide => Adenosyl cobyrinate a,c diamide. 2 ATP + 2 Cob(II)yrinate a,c diamide + [Reduced NADPH---hemoprotein reductase] <=> 2 Triphosphate + 2 Adenosyl cobyrinate a,c diamide + [Oxidized NADPH---hemoprotein reductase] (R12184, EC 2.5.1.17). Catalysed by cob(I)alamin adenosyltransferase: cobO (LT988_06970).
2) Adenosyl cobyrinate a,c diamide => Adenosyl cobyrinate hexaamide. Adenosyl cobyrinate a,c diamide + 4 L-Glutamine + 4 ATP + 4 H2O <=> Adenosyl cobyrinate hexaamide + 4 L-Glutamate + 4 Orthophosphate + 4 ADP (R05225, EC 6.3.5.10). Catalysed by adenosylcobyric acid synthase: LT988_21250.
3) Adenosyl cobyrinate hexaamide => Adenosyl cobinamide. ATP + Adenosyl cobyrinate hexaamide + (R)-1-Aminopropan-2-ol <=> ADP + Orthophosphate + Adenosyl cobinamide (R07302, EC 6.3.1.10). Catalysed by cobalamin biosynthesis protein CobC: cobD (LT988_21245); adenosylcobinamide-phosphate synthase: cbiB (LT988_22745).
4) Adenosyl cobinamide => Adenosyl cobinamide phosphate. Adenosyl cobinamide + ATP <=> Adenosyl cobinamide phosphate + ADP (R05221, EC 2.7.1.156). Catalysed by adenosylcobinamide kinase / adenosylcobinamide-phosphate guanylyltransferase: cobU (LT988_06965). Alternatively: Adenosyl cobinamide + GTP <=> Adenosyl cobinamide phosphate + GDP (R06558, EC 2.7.1.156). Catalysed by adenosylcobinamide kinase / adenosylcobinamide-phosphate guanylyltransferase: cobU.
- Alternative to steps 3-4: Adenosyl cobyrinate hexaamide => Adenosyl cobinamide phosphate. Adenosyl cobyrinate hexaamide + D-1-Aminopropan-2-ol O-phosphate + ATP <=> Adenosyl cobinamide phosphate + ADP + Orthophosphate (R06529, EC 6.3.1.10). Catalysed by cobalamin biosynthesis protein CobC: cobD; adenosylcobinamide-phosphate synthase: cbiB.
5) Adenosyl cobinamide phosphate => Adenosine-GDP-cobinamide. Adenosyl cobinamide phosphate + GTP <=> Adenosine-GDP-cobinamide + Diphosphate (R05222, EC 2.7.7.62). Catalysed by adenosylcobinamide kinase / adenosylcobinamide-phosphate guanylyltransferase: cobU.
6) New starting compound: Dimethylbenzimidazole => N1-(5-Phospho-alpha-D-ribosyl)-5,6-dimethylbenzimidazole. Nicotinate D-ribonucleotide + Dimethylbenzimidazole <=> Nicotinate + N1-(5-Phospho-alpha-D-ribosyl)-5,6-dimethylbenzimidazole + H+ (R04148, EC 2.4.2.21). Catalysed by nicotinate-nucleotide--dimethylbenzimidazole phosphoribosyltransferase: cobT (LT988_06960), LT988_21255.
7) N1-(5-Phospho-alpha-D-ribosyl)-5,6-dimethylbenzimidazole => alpha-Ribazole. N1-(5-Phospho-alpha-D-ribosyl)-5,6-dimethylbenzimidazole + H2O <=> alpha-Ribazole + Orthophosphate (R04594, EC 3.1.3.73). Catalysed by alpha-ribazole phosphatase: LT988_06955, LT988_09940.
8) Adenosine-GDP-cobinamide + alpha-Ribazole => Cobamide coenzyme. Cobamide coenzyme + GMP <=> Adenosine-GDP-cobinamide + alpha-Ribazole (R05223, EC 2.7.8.26). Catalysed by adenosylcobinamide-GDP ribazoletransferase: LT988_06950.

## Siroheme biosynthesis, glutamyl-tRNA => siroheme (module M00846, complete in this genome)
1) L-Glutamyl-tRNA(Glu) => (S)-4-Amino-5-oxopentanoate. L-Glutamyl-tRNA(Glu) + NADPH + H+ <=> (S)-4-Amino-5-oxopentanoate + tRNA(Glu) + NADP+ (R04109, EC 1.2.1.70). Catalysed by glutamyl-tRNA reductase: hemA (LT988_20315).
2) (S)-4-Amino-5-oxopentanoate => 5-Aminolevulinate. 5-Aminolevulinate <=> (S)-4-Amino-5-oxopentanoate (R02272, EC 5.4.3.8). Catalysed by glutamate-1-semialdehyde 2,1-aminomutase: hemL (LT988_15270).
3) 5-Aminolevulinate => Porphobilinogen. 2 5-Aminolevulinate <=> Porphobilinogen + 2 H2O (R00036, EC 4.2.1.24). Catalysed by porphobilinogen synthase: hemB (LT988_10720).
4) Porphobilinogen => Hydroxymethylbilane. 4 Porphobilinogen + H2O <=> Hydroxymethylbilane + 4 Ammonia (R00084, EC 2.5.1.61). Catalysed by hydroxymethylbilane synthase: hemC (LT988_19225).
5) Hydroxymethylbilane => Uroporphyrinogen III. Hydroxymethylbilane <=> Uroporphyrinogen III + H2O (R03165, EC 4.2.1.75). Catalysed by uroporphyrinogen-III synthase: LT988_19230.
6) Uroporphyrinogen III => Precorrin 2. 2 S-Adenosyl-L-methionine + Uroporphyrinogen III <=> 2 S-Adenosyl-L-homocysteine + Precorrin 2 (R03194, EC 2.1.1.107). Catalysed by uroporphyrin-III C-methyltransferase / precorrin-2 dehydrogenase / sirohydrochlorin ferrochelatase: cysG (LT988_03690).
7) Precorrin 2 => Sirohydrochlorin. Precorrin 2 + NAD+ <=> Sirohydrochlorin + NADH + H+ (R03947, EC 1.3.1.76). Catalysed by uroporphyrin-III C-methyltransferase / precorrin-2 dehydrogenase / sirohydrochlorin ferrochelatase: cysG.
8) Sirohydrochlorin => Siroheme. Siroheme + 2 H+ <=> Fe2+ + Sirohydrochlorin (R02864, EC 4.99.1.4). Catalysed by uroporphyrin-III C-methyltransferase / precorrin-2 dehydrogenase / sirohydrochlorin ferrochelatase: cysG.

## Heme biosynthesis, plants and bacteria, glutamate => heme (module M00121, partly present)
1) L-Glutamate => L-Glutamyl-tRNA(Glu). tRNA(Glu) + L-Glutamate + ATP <=> L-Glutamyl-tRNA(Glu) + Diphosphate + AMP (R05578, EC 6.1.1.17). Catalysed by glutamyl-tRNA synthetase: gltX (LT988_02425).
2) L-Glutamyl-tRNA(Glu) => (S)-4-Amino-5-oxopentanoate. Reaction R04109 (hemA), as in step 1 of module M00846.
3) (S)-4-Amino-5-oxopentanoate => 5-Aminolevulinate. Reaction R02272 (hemL), as in step 2 of module M00846.
4) 5-Aminolevulinate => Porphobilinogen. Reaction R00036 (hemB), as in step 3 of module M00846.
5) Porphobilinogen => Hydroxymethylbilane. Reaction R00084 (hemC), as in step 4 of module M00846.
6) Hydroxymethylbilane => Uroporphyrinogen III. Reaction R03165 (LT988_19230), as in step 5 of module M00846.
7) Uroporphyrinogen III => Coproporphyrinogen III. Uroporphyrinogen III <=> Coproporphyrinogen III + 4 CO2 (R03197, EC 4.1.1.37). Catalysed by uroporphyrinogen decarboxylase: hemE (LT988_13040).
8) Coproporphyrinogen III => Protoporphyrinogen IX. Coproporphyrinogen III + Oxygen <=> Protoporphyrinogen IX + 2 CO2 + 2 H2O (R03220, EC 1.3.3.3). Catalysed by coproporphyrinogen III oxidase: hemF (LT988_13370). Alternatively: Coproporphyrinogen III + 2 S-Adenosyl-L-methionine <=> Protoporphyrinogen IX + 2 CO2 + 2 L-Methionine + 2 5'-Deoxyadenosine (R06895, EC 1.3.98.3). Catalysed by oxygen-independent coproporphyrinogen III oxidase: hemN (LT988_08945), hemN (LT988_18970).
9) Protoporphyrinogen IX => Protoporphyrin. Reaction R03222 or R09489 or R12605. No gene is listed for this step.
10) Protoporphyrin => Heme. Protoporphyrin + Fe2+ <=> Heme + 2 H+ (R00310, EC 4.98.1.1). Catalysed by protoporphyrin/coproporphyrin ferrochelatase: hemH (LT988_16715).

## Further reactions
- Cobyrinate => Cob(II)yrinate a,c diamide. Cobyrinate + 2 L-Glutamine + 2 ATP + 2 H2O <=> Cob(II)yrinate a,c diamide + 2 L-Glutamate + 2 ADP + 2 Orthophosphate (R05815, EC 6.3.5.11). Catalysed by cobyrinic acid a,c-diamide synthase: LT988_06605.
- Hydrogenobyrinate => Hydrogenobyrinate a,c diamide. Hydrogenobyrinate + 2 L-Glutamine + 2 ATP + 2 H2O <=> Hydrogenobyrinate a,c diamide + 2 Orthophosphate + 2 L-Glutamate + 2 ADP (R05224, EC 6.3.5.9). Catalysed by cobyrinic acid a,c-diamide synthase: LT988_06605.
- Hydrogenobyrinate a,c diamide => Cob(II)yrinate a,c diamide. Hydrogenobyrinate a,c diamide + Cobalt ion + ATP + H2O <=> Cob(II)yrinate a,c diamide + Orthophosphate + ADP + H+ (R05227, EC 6.6.1.2). Catalysed by cobaltochelatase CobS: LT988_24410; cobaltochelatase CobT: LT988_24425.
- Coproporphyrin III => Fe-coproporphyrin III. Fe-coproporphyrin III + 2 H+ <=> Coproporphyrin III + Fe2+ (R11329, EC 4.99.1.9). Catalysed by protoporphyrin/coproporphyrin ferrochelatase: hemH.
- Cob(I)yrinate a,c diamide => Adenosyl cobyrinate a,c diamide. Cob(I)yrinate a,c diamide + ATP <=> Adenosyl cobyrinate a,c diamide + Triphosphate (R05220, EC 2.5.1.17). Catalysed by cob(I)alamin adenosyltransferase: cobO.
- Uroporphyrinogen I => Coproporphyrinogen I. Uroporphyrinogen I <=> Coproporphyrinogen I + 4 CO2 (R04972, EC 4.1.1.37). Catalysed by uroporphyrinogen decarboxylase: hemE.
- Protoporphyrin => Magnesium protoporphyrin. ATP + Protoporphyrin + Magnesium cation + H2O <=> ADP + Orthophosphate + Magnesium protoporphyrin + 2 H+ (R03877, EC 6.6.1.1). Catalysed by magnesium chelatase subunit H: LT988_08985; magnesium chelatase subunit I: bchI (LT988_15470).
- Magnesium protoporphyrin => Magnesium protoporphyrin monomethyl ester. S-Adenosyl-L-methionine + Magnesium protoporphyrin <=> S-Adenosyl-L-homocysteine + Magnesium protoporphyrin monomethyl ester (R04237, EC 2.1.1.11). Catalysed by magnesium-protoporphyrin O-methyltransferase: bchM (LT988_08975).
- Divinylprotochlorophyllide => Protochlorophyllide. Divinylprotochlorophyllide + 2 H+ <=> Protochlorophyllide (R06271). Catalysed by divinyl protochlorophyllide a 8-vinyl-reductase: bchJ (LT988_08940).
- Chlorophyllide => Chlorophyll a. Chlorophyllide + Phytyl diphosphate <=> Chlorophyll a + Diphosphate (R06284, EC 2.5.1.62). Catalysed by chlorophyll/bacteriochlorophyll a synthase: chlG (LT988_09010).
- Chlorophyllide => 3-Vinylbacteriochlorophyllide a. Chlorophyllide + 2 Reduced ferredoxin + ATP + H2O + 2 H+ <=> 3-Vinylbacteriochlorophyllide a + 2 Oxidized ferredoxin + ADP + Orthophosphate (R09053, EC 1.3.7.15). Catalysed by 3,8-divinyl chlorophyllide a/chlorophyllide a reductase subunit X: LT988_08905; 3,8-divinyl chlorophyllide a/chlorophyllide a reductase subunit Y: bchY (LT988_08900); 3,8-divinyl chlorophyllide a/chlorophyllide a reductase subunit Z: bchZ (LT988_08895).
- 3-Vinylbacteriochlorophyllide a => 3-Hydroxyethylbacteriochlorophyllide a. 3-Vinylbacteriochlorophyllide a + H2O <=> 3-Hydroxyethylbacteriochlorophyllide a (R09054, EC 4.2.1.165). Catalysed by 3-vinyl bacteriochlorophyllide hydratase: bchF (LT988_09000).
- 3-Hydroxyethylbacteriochlorophyllide a => Bacteriochlorophyllide a. 3-Hydroxyethylbacteriochlorophyllide a + NAD+ <=> Bacteriochlorophyllide a + NADH + H+ (R09055, EC 1.1.1.396). Catalysed by bacteriochlorophyllide a dehydrogenase: bchC (LT988_08910).
- Bacteriochlorophyllide b => Geranylgeranyl bacteriochlorophyllide b. Bacteriochlorophyllide b + Geranylgeranyl diphosphate <=> Geranylgeranyl bacteriochlorophyllide b + Diphosphate (R11517, EC 2.5.1.133). Catalysed by chlorophyll/bacteriochlorophyll a synthase: chlG.
- Geranylgeranyl bacteriochlorophyllide b => Bacteriochlorophyll b. Geranylgeranyl bacteriochlorophyllide b + 3 NADPH + 3 H+ <=> Bacteriochlorophyll b + 3 NADP+ (R11518, EC 1.3.1.111). Catalysed by geranylgeranyl diphosphate/geranylgeranyl-bacteriochlorophyllide a reductase: LT988_09015.
- Bacteriochlorophyllide a => Geranylgeranyl bacteriochlorophyllide a. Geranylgeranyl diphosphate + Bacteriochlorophyllide a <=> Geranylgeranyl bacteriochlorophyllide a + Diphosphate (R11514, EC 2.5.1.133). Catalysed by chlorophyll/bacteriochlorophyll a synthase: chlG.
- Geranylgeranyl bacteriochlorophyllide a => Bacteriochlorophyll a. Bacteriochlorophyll a + 3 NADP+ <=> Geranylgeranyl bacteriochlorophyllide a + 3 NADPH + 3 H+ (R11226, EC 1.3.1.111). Catalysed by geranylgeranyl diphosphate/geranylgeranyl-bacteriochlorophyllide a reductase: LT988_09015.
- Chlorophyllide => 3-Hydroxyethylchlorophyllide a. Chlorophyllide + H2O <=> 3-Hydroxyethylchlorophyllide a (R09059, EC 4.2.1.165). Catalysed by 3-vinyl bacteriochlorophyllide hydratase: bchF.
- 3-Hydroxyethylchlorophyllide a => 3-Hydroxyethylbacteriochlorophyllide a. 3-Hydroxyethylchlorophyllide a + 2 Reduced ferredoxin + ATP + H2O + 2 H+ <=> 3-Hydroxyethylbacteriochlorophyllide a + 2 Oxidized ferredoxin + ADP + Orthophosphate (R09060, EC 1.3.7.15). Catalysed by 3,8-divinyl chlorophyllide a/chlorophyllide a reductase subunit X: LT988_08905; 3,8-divinyl chlorophyllide a/chlorophyllide a reductase subunit Y: bchY; 3,8-divinyl chlorophyllide a/chlorophyllide a reductase subunit Z: bchZ.
- Chlorophyllide b => Chlorophyll b. Chlorophyllide b + Phytyl diphosphate <=> Chlorophyll b + Diphosphate (R09067, EC 2.5.1.62). Catalysed by chlorophyll/bacteriochlorophyll a synthase: chlG.
- Protochlorophyllide => Chlorophyllide. Chlorophyllide + Oxidized ferredoxin + 2 ADP + 2 Orthophosphate <=> Protochlorophyllide + Reduced ferredoxin + 2 ATP + 2 H2O (R06282, EC 1.3.7.7). Catalysed by light-independent protochlorophyllide reductase subunit L: bchL (LT988_08980); light-independent protochlorophyllide reductase subunit N: LT988_08995.
- Divinylprotochlorophyllide => Protochlorophyllide. Protochlorophyllide + 2 Oxidized ferredoxin <=> Divinylprotochlorophyllide + 2 Reduced ferredoxin + 2 H+ (R11519, EC 1.3.7.13). Catalysed by 3,8-divinyl protochlorophyllide a 8-vinyl-reductase (ferredoxin): LT988_15460.
- 13(1)-Oxo-magnesium-protoporphyrin IX 13-monomethyl ester => Divinylprotochlorophyllide. 13(1)-Oxo-magnesium-protoporphyrin IX 13-monomethyl ester + S-Adenosyl-L-methionine <=> Divinylprotochlorophyllide + 5'-Deoxyadenosine + L-Methionine (R06270, EC 1.21.98.3). Catalysed by anaerobic magnesium-protoporphyrin IX monomethyl ester cyclase: bchE (LT988_08950), bchE (LT988_16450).
- 13(1)-Hydroxy-magnesium-protoporphyrin IX 13-monomethyl ester => 13(1)-Oxo-magnesium-protoporphyrin IX 13-monomethyl ester. 13(1)-Hydroxy-magnesium-protoporphyrin IX 13-monomethyl ester + S-Adenosyl-L-methionine <=> 13(1)-Oxo-magnesium-protoporphyrin IX 13-monomethyl ester + 5'-Deoxyadenosine + L-Methionine (R06269, EC 1.21.98.3). Catalysed by anaerobic magnesium-protoporphyrin IX monomethyl ester cyclase: bchE.
- Magnesium protoporphyrin monomethyl ester => 13(1)-Hydroxy-magnesium-protoporphyrin IX 13-monomethyl ester. Magnesium protoporphyrin monomethyl ester + S-Adenosyl-L-methionine + H2O <=> 13(1)-Hydroxy-magnesium-protoporphyrin IX 13-monomethyl ester + 5'-Deoxyadenosine + L-Methionine (R06268, EC 1.21.98.3). Catalysed by anaerobic magnesium-protoporphyrin IX monomethyl ester cyclase: bchE.
- Fe2+ => Fe3+. Oxygen + 4 Fe2+ + 4 H+ <=> 4 Fe3+ + 2 H2O (R00078, EC 1.16.3.1). Catalysed by bacterioferritin: bfr (LT988_06790), bfr (LT988_06795), LT988_07115.
- Heme => Biliverdin-IX-delta + Fe2+. Heme + 3 Reduced acceptor + 3 Oxygen <=> Biliverdin-IX-delta + CO + Fe2+ + 3 Acceptor + 3 H2O (R11816, EC 1.14.99.58). Catalysed by heme oxygenase (biliverdin-IX-beta and delta-forming): LT988_15530.
- Heme => Biliverdin-IX-beta + Fe2+. Heme + 3 Reduced acceptor + 3 Oxygen <=> Biliverdin-IX-beta + CO + Fe2+ + 3 Acceptor + 3 H2O (R11817, EC 1.14.99.58). Catalysed by heme oxygenase (biliverdin-IX-beta and delta-forming): LT988_15530.
- Cob(I)alamin => Cobamide coenzyme. ATP + Cob(I)alamin <=> Triphosphate + Cobamide coenzyme (R01492, EC 2.5.1.17). Catalysed by cob(I)alamin adenosyltransferase: cobO.
- Cobinamide => Adenosyl cobinamide. ATP + Cobinamide <=> Triphosphate + Adenosyl cobinamide (R07268, EC 2.5.1.17). Catalysed by cob(I)alamin adenosyltransferase: cobO.

## Other genes on the map
- LT988_15475: magnesium chelatase subunit
- [EC:6.6.1.1]
- LT988_08990: ferredoxin:protochlorophyllide reductase (ATP-dependent) subunit

## Modules complete in this genome
- Cobalamin biosynthesis, cobyrinate a,c-diamide => cobalamin (M00122)
- Siroheme biosynthesis, glutamyl-tRNA => siroheme (M00846)
